One subsystem of AGORA2 Escherichia coli MS 79 10, a genome-scale metabolic model of Escherichia coli MS 79 10, version 2.01: 228 reactions and 102 genes.

1. Demand for ATP, Cytosolic
   ATP + H2O => ADP + H+ + phosphate  (cytosol)

2. DNA replication
   => DNA replication  (cytosol)
   Genes: HMPREF9349_RS21095 and unknown gene and HMPREF9349_RS17750 and HMPREF9349_RS21110 and HMPREF9349_RS01800 and HMPREF9349_RS15920 and unknown genes and HMPREF9349_RS11760 and HMPREF9349_RS21100 and unknown genes and HMPREF9349_RS19160 and HMPREF9349_RS12020 and HMPREF9349_RS08215 and HMPREF9349_RS19305 and HMPREF9349_RS00375 and HMPREF9349_RS15700 and HMPREF9349_RS14360 and unknown gene and HMPREF9349_RS15875 and HMPREF9349_RS02720

3. Protein biosynthesis
   => Protein biosynthesis  (cytosol)
   Genes: HMPREF9349_RS04020 and HMPREF9349_RS19225 and HMPREF9349_RS04060 and HMPREF9349_RS04075 and HMPREF9349_RS13430 and HMPREF9349_RS09190 and unknown gene and HMPREF9349_RS01850 and HMPREF9349_RS14715 and HMPREF9349_RS21435 and HMPREF9349_RS22140 and (HMPREF9349_RS08570 or HMPREF9349_RS04010) and unknown gene and HMPREF9349_RS0124325 and HMPREF9349_RS05800 and HMPREF9349_RS09890 and HMPREF9349_RS04095 and HMPREF9349_RS04025 and HMPREF9349_RS09895 and HMPREF9349_RS08195 and HMPREF9349_RS04000 and HMPREF9349_RS20695 and HMPREF9349_RS20685 and HMPREF9349_RS20705 and HMPREF9349_RS14725 and HMPREF9349_RS11750 and HMPREF9349_RS13155 and HMPREF9349_RS13530 and HMPREF9349_RS18700 and HMPREF9349_RS03990 and HMPREF9349_RS11165 and HMPREF9349_RS04800 and (HMPREF9349_RS18185 or HMPREF9349_RS03455) and HMPREF9349_RS03955 and HMPREF9349_RS04085 and HMPREF9349_RS04105 and HMPREF9349_RS04030 and HMPREF9349_RS04090 and HMPREF9349_RS14720 and HMPREF9349_RS13425 and (HMPREF9349_RS08565 or HMPREF9349_RS02715) and HMPREF9349_RS04070 and HMPREF9349_RS04120 and HMPREF9349_RS04065 and HMPREF9349_RS04110 and HMPREF9349_RS04080 and HMPREF9349_RS22150 and HMPREF9349_RS21430 and HMPREF9349_RS04115 and HMPREF9349_RS04005 and HMPREF9349_RS21090 and HMPREF9349_RS09030 and HMPREF9349_RS20690 and HMPREF9349_RS07600 and HMPREF9349_RS01690 and unknown gene and HMPREF9349_RS04050 and HMPREF9349_RS14165 and HMPREF9349_RS04795 and HMPREF9349_RS01140 and HMPREF9349_RS20025 and HMPREF9349_RS20700 and HMPREF9349_RS01420 and HMPREF9349_RS04040 and HMPREF9349_RS11160 and unknown gene and HMPREF9349_RS04790 and HMPREF9349_RS07585 and HMPREF9349_RS04035 and HMPREF9349_RS04055 and HMPREF9349_RS04100 and HMPREF9349_RS10975 and HMPREF9349_RS04045 and HMPREF9349_RS16410 and HMPREF9349_RS15705 and HMPREF9349_RS09025 and HMPREF9349_RS08290

4. RNA transcription
   => RNA transcription  (cytosol)
   Genes: HMPREF9349_RS04810 and HMPREF9349_RS0124000 and HMPREF9349_RS07590 and HMPREF9349_RS09405 and unknown gene and HMPREF9349_RS21085 and HMPREF9349_RS04805 and HMPREF9349_RS03995 and HMPREF9349_RS15695 and unknown genes and HMPREF9349_RS15750 and HMPREF9349_RS13510

Boundary reactions, cytosol, leaves the system: 4-Hydroxy-benzyl alcohol; 5-deoxyribose; 5-Methylthio-D-ribose; glycolaldehyde; Hydroquinone; Biotin; 5-Deoxyadenosine; glycine betaine; KDO(2)-lipid IV(A) with laurate.

Boundary reactions, cytosol, both ways: 4,5-dihydroxy-2,3-pentanedione; Produced biomass; Peptidoglycan polymer (n-1 subunits); 5,6-Dimethylbenzimidazole.

Boundary reactions, extracellular space, both ways: 1,5-Diaminopentane; meso-2,6-Diaminoheptanedioate; 2-Dehydro-3-deoxy-D-gluconate; 2-Hydroxyphenylacetate; 2-Oxobutanoate; (3,4-dihydroxyphenyl)acetate; 3-Hydroxyphenylacetate; 4-Aminobutanoate; 4-Aminobenzoate; 5-Methyltetrahydrofolate; 7-Dehydrochenodeoxycholate; 3alpha,12alpha-Dihydroxy-7-oxo-5beta-cholanate; chenodeoxycholate; L-cysteate(1-); Acetate; Acetaldehyde; N-acetyl-D-glucosamine; Adenosine; Adenosylcobalamin; 2-Oxoglutarate; D-alanine; L-alanine; L-alanyl-L-aspartate; L-alanyl-L-glutamine; L-alanyl-L-glutamate; L-alanylglycine; L-alanyl-L-histidine; L-alanyl-L-leucine; L-alanyl-L-threonine; Allantoin; L-arabinose; Arbutin; L-arginine; L-asparagine; arsenite; arsenate; L-aspartate; Biotin; butanesulfonate; benzoate; Benzamide; calcium(2+); Cob(I)alamin; Cob(II)alamin; Cadmium; cellobiose; L-cysteinylglycine; Choline; Cholate; Citrate; Chloride; Carbon dioxide; Co2+; L-Carnitine; cytosine; crotonobetaine; Cu2+; Cyanate; Cytidine; 2-deoxyadenosine; Deoxycytidine; Deoxyguanosine; 2,3-dihydroxicinnamic acid; 3-(2,3-Dihydroxyphenyl)propanoate; Deoxyinosine; Dimethylamine; 2-deoxy-D-ribose; Deoxyuridine; Ethanolamine; ethanesulfonate; Ethanol; formaldehyde; Fe2+; Fe3+; Ferrichrome; Folate; Formate; D-Fructose; D-Fructuronate; L-Fucose 1-phosphate; Fumarate; D-Glucose 6-phosphate; D-Galactose; D-Galactarate; D-Galactonate; galactitol; D-Galacturonate; D-Glucosamine; gamma-butyrobetaine; D-glucose; D-gluconate; D-glucarate(2-); D-glucuronate; L-glutamine; L-glutamate; Glycine; Glycyl-L-asparagine; Glycyl-L-aspartate; glycine betaine; Glycerol; Glycerol 3-phosphate; glycolate; Gly-Cys; Glycyl-L-glutamine; Glycyl-L-glutamate; Glycylleucine; Glycyl-L-methionine; Glycylphenylalanine; Glycylproline; Glycyl-L-tyrosine; Guanosine; proton; Hydrogen; Water; Hexadecanoate (n-C16:0); hexanesulfonate; Hg2+; L-histidine; Hypoxanthine; L-Idonate; L-isoleucine; indole-3-acetate; Indole; Inosine; Isethionic acid; potassium; D-lactate; L-lactate; Lactose; L-leucine; L-lysine; L-malate; Maltose; Maltohexaose; maltotriose; D-Mannose; D-Mannose 6-phosphate; mannotriose (beta-1,4); Melibiose; methanol; D-Methionine; L-methionine; L-methionyl-L-alanine; L-methionine-R-sulfoxide; L-Methionine Sulfoxide; magnesium; Mn2+; D-Mannitol; 3-(n-Morpholino)Propanesulfonic Acid; Menaquinone 7.

Boundary reactions, extracellular space, both ways: Menaquinone 8; methanesulfonate; Sodium; Nicotinate; Nicotinamide; Ammonium; NMN; Nitrite; Nitrate; O2; octadecanoate (n-C18:0); Ornithine; phenylacetate; Lead; L-phenylalanine; Protoheme; hydrogenphosphate; (R)-Pantothenate; Propionate; Diphosphate; Phenylpropanoate; L-proline; Putrescine; Pyridoxamine; Pyridoxal; Pyridoxine; Ubiquinone-8; D-ribose; Riboflavin; L-Rhamnose; Salicin; D-glucitol; D-serine; L-serine; Siroheme; sulfate; Spermidine; Stachyose; Succinate; Sucrose; sulfoacetate; D-Tagaturonate; Taurine; 5,6,7,8-Tetrahydrofolate; Thiamin; L-threonine; Thymidine; trimethylamine; Trimethylamine N-oxide; Trehalose; L-tryptophan; thiosulfate(2-); tetradecanoate (n-C14:0); L-tyrosine; uracil; Uridine; L-valine; Xanthine; xanthosine; aldehydo-D-xylose; Zinc.

Genes: HMPREF9349_RS21095, HMPREF9349_RS17750, HMPREF9349_RS21110, HMPREF9349_RS01800, HMPREF9349_RS15920, HMPREF9349_RS11760, HMPREF9349_RS21100, HMPREF9349_RS19160, HMPREF9349_RS12020, HMPREF9349_RS08215, HMPREF9349_RS19305, HMPREF9349_RS00375, HMPREF9349_RS15700, HMPREF9349_RS14360, HMPREF9349_RS15875, HMPREF9349_RS02720, HMPREF9349_RS04020, HMPREF9349_RS19225, HMPREF9349_RS04060, HMPREF9349_RS04075, HMPREF9349_RS13430, HMPREF9349_RS09190, HMPREF9349_RS01850, HMPREF9349_RS14715, HMPREF9349_RS21435, HMPREF9349_RS22140, HMPREF9349_RS08570, HMPREF9349_RS04010, HMPREF9349_RS0124325, HMPREF9349_RS05800, HMPREF9349_RS09890, HMPREF9349_RS04095, HMPREF9349_RS04025, HMPREF9349_RS09895, HMPREF9349_RS08195, HMPREF9349_RS04000, HMPREF9349_RS20695, HMPREF9349_RS20685, HMPREF9349_RS20705, HMPREF9349_RS14725, HMPREF9349_RS11750, HMPREF9349_RS13155, HMPREF9349_RS13530, HMPREF9349_RS18700, HMPREF9349_RS03990, HMPREF9349_RS11165, HMPREF9349_RS04800, HMPREF9349_RS18185, HMPREF9349_RS03455, HMPREF9349_RS03955, HMPREF9349_RS04085, HMPREF9349_RS04105, HMPREF9349_RS04030, HMPREF9349_RS04090, HMPREF9349_RS14720, HMPREF9349_RS13425, HMPREF9349_RS08565, HMPREF9349_RS02715, HMPREF9349_RS04070, HMPREF9349_RS04120, HMPREF9349_RS04065, HMPREF9349_RS04110, HMPREF9349_RS04080, HMPREF9349_RS22150, HMPREF9349_RS21430, HMPREF9349_RS04115, HMPREF9349_RS04005, HMPREF9349_RS21090, HMPREF9349_RS09030, HMPREF9349_RS20690, HMPREF9349_RS07600, HMPREF9349_RS01690, HMPREF9349_RS04050, HMPREF9349_RS14165, HMPREF9349_RS04795, HMPREF9349_RS01140, HMPREF9349_RS20025, HMPREF9349_RS20700, HMPREF9349_RS01420, HMPREF9349_RS04040, HMPREF9349_RS11160, HMPREF9349_RS04790, HMPREF9349_RS07585, HMPREF9349_RS04035, HMPREF9349_RS04055, HMPREF9349_RS04100, HMPREF9349_RS10975, HMPREF9349_RS04045, HMPREF9349_RS16410, HMPREF9349_RS15705, HMPREF9349_RS09025, HMPREF9349_RS08290, HMPREF9349_RS04810, HMPREF9349_RS0124000, HMPREF9349_RS07590, HMPREF9349_RS09405, HMPREF9349_RS21085, HMPREF9349_RS04805, HMPREF9349_RS03995, HMPREF9349_RS15695, HMPREF9349_RS15750, HMPREF9349_RS13510

Subsystem: Exchange/demand reaction